Path2Models BMID000000140230: Tyrosine metabolism
Organism: Candida dubliniensis (strain CD36 / ATCC MYA-646 / CBS 7987 / NCPF 3949 / NRRL Y-17841)
26 reactions and 19 genes.
The model assigns no subsystems; reactions are grouped by the KEGG pathway of their KEGG reaction, so a group may be only a fragment of its pathway. Arrows are two-way because the pipeline did not curate directions.

- CO(2) + homogentisate <-> 3-(4-hydroxyphenyl)pyruvate + dioxygen in the intracellular. 4-Hydroxyphenylpyruvate:oxygen oxidoreductase (hydroxylating,decarboxylating) (EC 1.13.11.27), encoded by CD36_20740.
- 2-oxoglutarate + L-tyrosine zwitterion <-> 3-(4-hydroxyphenyl)pyruvate + L-glutamate in the intracellular. L-tyrosine:2-oxoglutarate aminotransferase (EC 2.6.1.1, 2.6.1.5, 2.6.1.57, 2.6.1.9), encoded by ARO8 [CD36_15310] or AAT1 [CD36_19740] or AAT21 [CD36_33240] or AAT22 [CD36_41200] or HIS5 [CD36_40700] or ARO9 [CD36_45160].
- pyruvate + L-tyrosine zwitterion <-> 3-(4-hydroxyphenyl)pyruvate + L-alanine zwitterion in the intracellular. L-tyrosine:pyruvate aminotransferase (EC 2.6.1.58), encoded by ARO9 [CD36_45160] or ARO8 [CD36_15310] or AAT1 [CD36_19740] or AAT21 [CD36_33240] or HIS5 [CD36_40700] or AAT22 [CD36_41200].
- H(+) + H2O + dioxygen + L-tyrosine zwitterion <-> H(+) + NH4(+) + 3-(4-hydroxyphenyl)pyruvate + hydrogen peroxide in the intracellular. L-Tyrosine:oxygen oxidoreductase (deaminating) (EC 1.4.3.2), encoded by ARO8 [CD36_15310] or AAT1 [CD36_19740] or AAT21 [CD36_33240] or HIS5 [CD36_40700] or AAT22 [CD36_41200] or ARO9 [CD36_45160].
- H2O + dioxygen + tyramine <-> NH4(+) + hydrogen peroxide + (4-hydroxyphenyl)acetaldehyde in the intracellular. Tyramine:oxygen oxidoreductase(deaminating)(flavin-containing) (EC 1.4.3.21, 1.4.3.22, 1.4.3.4, 1.4.3.6, 1.4.9.2), encoded by AMO1 [CD36_17890] or AMO2 [CD36_21000].
- H2O + (4-hydroxyphenyl)acetaldehyde + NAD(+) <-> 2 H(+) + NADH(2-) + 4-hydroxyphenylacetate in the intracellular. 4-Hydroxyphenylacetaldehyde:NAD+ oxidoreductase (EC 1.2.1.29, 1.2.1.5, 1.2.1.53), encoded by CD36_00340 or CD36_30260.
- H2O + (4-hydroxyphenyl)acetaldehyde + NADP(+) <-> H(+) + H(+) + 4-hydroxyphenylacetate + NADPH in the intracellular. 4-Hydroxyphenylacetaldehyde:NADP+ oxidoreductase (EC 1.2.1.5), encoded by CD36_00340 or CD36_30260.
- 2 H(+) + NADH(2-) + succinate(2-) <-> 4-oxobutanoate + H2O + NAD(+) in the intracellular. Succinate-semialdehyde:NAD+ oxidoreductase (EC 1.2.1.16, 1.2.1.24), encoded by CD36_83470.
- 2 H(+) + NADH(2-) + vanillylmandelate <-> 3-methoxy-4-hydroxyphenylglycolaldehyde + H2O + NAD(+) in the intracellular. 3-Methoxy-4-hydroxyphenylglycolaldehyde:NAD+ oxidoreductase (EC 1.2.1.3, 1.2.1.5), encoded by CD36_00340 or CD36_30260.
- H(+) + H(+) + vanillylmandelate + NADPH <-> 3-methoxy-4-hydroxyphenylglycolaldehyde + H2O + NADP(+) in the intracellular. 3-Methoxy-4-hydroxyphenylglycolaldehyde:NADP+ oxidoreductase (EC 1.2.1.5), encoded by CD36_00340 or CD36_30260.
- 2 H(+) + succinate(2-) + NADPH <-> 4-oxobutanoate + H2O + NADP(+) in the intracellular. Succinate-semialdehyde:NADP+ oxidoreductase (EC 1.2.1.16, 1.2.1.79), encoded by CD36_83470.
- H(+) + H(+) + 3,4-dihydroxymandelate + NADPH <-> 3,4-dihydroxymandelaldehyde + H2O + NADP(+) in the intracellular. 3,4-Dihydroxymandelaldehyde:NADP+ oxidoreductase (EC 1.2.1.5), encoded by CD36_00340 or CD36_30260.
- H(+) + H(+) + NADH(2-) + 3,4-dihydroxymandelate <-> 3,4-dihydroxymandelaldehyde + H2O + NAD(+) in the intracellular. 3,4-Dihydroxymandelaldehyde:NAD+ oxidoreductase (EC 1.2.1.3, 1.2.1.5), encoded by CD36_00340 or CD36_30260.
- 3,4-dihydroxyphenylethyleneglycol + NAD(+) <-> H(+) + NADH(2-) + 3,4-dihydroxymandelaldehyde in the intracellular. 3,4-dihydroxyphenylethyleneglycol:NAD+ oxidoreductase (EC 1.1.1.1), encoded by ADH2 [CD36_07850] or CD36_19080 or ADH5 [CD36_27000] or FDH3 [CD36_35225] or ADH1 [CD36_54650].
- 2 H(+) + NADH(2-) + (3,4-dihydroxyphenyl)acetate <-> 3,4-dihydroxyphenylacetaldehyde + H2O + NAD(+) in the intracellular. 3,4-Dihydroxyphenylacetaldehyde:NAD+ oxidoreductase (EC 1.2.1.29, 1.2.1.3, 1.2.1.5), encoded by CD36_00340 or CD36_30260.
- H(+) + H(+) + NADPH + (3,4-dihydroxyphenyl)acetate <-> 3,4-dihydroxyphenylacetaldehyde + H2O + NADP(+) in the intracellular. 3,4-Dihydroxyphenylacetaldehyde:NADP+ oxidoreductase (EC 1.2.1.5), encoded by CD36_00340 or CD36_30260.
- H2O + dopamine + dioxygen <-> 3,4-dihydroxyphenylacetaldehyde + NH4(+) + hydrogen peroxide in the intracellular. 4-(2-Aminoethyl)-1,2-benzenediol:oxygen oxidoreductase(deaminating)(flavin-containing) (EC 1.4.3.21, 1.4.3.4, 1.4.3.6, 1.4.9.2), encoded by AMO1 [CD36_17890] or AMO2 [CD36_21000].
- H2O + (4-hydroxy-3-methoxyphenyl)acetaldehyde + NADP(+) <-> H(+) + H(+) + homovanillate + NADPH in the intracellular. 3-Methoxy-4-hydroxyphenylacetaldehyde:NADP+ oxidoreductase (EC 1.2.1.5), encoded by CD36_00340 or CD36_30260.
- H(+) + S-adenosyl-L-homocysteine + homovanillate <-> S-adenosyl-L-methionine + (3,4-dihydroxyphenyl)acetate in the intracellular. S-Adenosyl-L-methionine:catechol O-methyltransferase (EC 2.1.1.6), encoded by CMT1 [CD36_73940].
- 2 H(+) + S-adenosyl-L-homocysteine + L-Normetanephrine <-> H(+) + S-adenosyl-L-methionine + noradrenaline in the intracellular. S-Adenosyl-L-methionine:catechol O-methyltransferase (EC 2.1.1.6), encoded by CMT1 [CD36_73940].
- 2 H(+) + S-adenosyl-L-homocysteine + Metanephrine <-> H(+) + S-adenosyl-L-methionine + R-adrenaline in the intracellular. S-Adenosyl-L-methionine:catechol O-methyltransferase (EC 2.1.1.6), encoded by CMT1 [CD36_73940].
- 2 H(+) + S-adenosyl-L-homocysteine + vanillylmandelate <-> H(+) + S-adenosyl-L-methionine + 3,4-dihydroxymandelate in the intracellular. S-Adenosyl-L-methionine:catechol O-methyltransferase (EC 2.1.1.6), encoded by CMT1 [CD36_73940].
- H(+) + S-adenosyl-L-homocysteine + 3-methoxy-4-hydroxyphenylglycol <-> S-adenosyl-L-methionine + 3,4-dihydroxyphenylethyleneglycol in the intracellular. S-Adenosyl-L-methionine:catechol O-methyltransferase (EC 2.1.1.6), encoded by CMT1 [CD36_73940].
- H(+) + S-adenosyl-L-homocysteine + 3-methoxytyramine <-> S-adenosyl-L-methionine + dopamine in the intracellular. S-Adenosyl-L-methionine:catechol O-methyltransferase (EC 2.1.1.6), encoded by CMT1 [CD36_73940].
- H(+) + S-adenosyl-L-homocysteine + Hordenine <-> S-adenosyl-L-methionine + N-methyltyraminium in the intracellular. R03943 (EC 2.1.1.-), encoded by RMT2 [CD36_50680].
- H2O + (4-hydroxy-3-methoxyphenyl)acetaldehyde + NAD(+) <-> H(+) + H(+) + NADH(2-) + homovanillate in the intracellular. 3-Methoxy-4-hydroxyphenylacetaldehyde:NAD+ oxidoreductase (EC 1.2.1.5), encoded by CD36_00340 or CD36_30260.

Genes: CD36_20740, ARO8, AAT1, AAT21, AAT22, HIS5, ARO9, CD36_83470, CD36_00340, CD36_30260, CMT1, ADH2, CD36_19080, ADH5, FDH3, ADH1, AMO1, AMO2, RMT2